# Protein modification > acetylation > NatC N-terminal acetylase complex > catalytic component NAA30

Organism: Gossypium hirsutum
Source: MapMan bin assignment (PLAZA 5.0)

Genes assigned to this bin (2):
- Gohir.D07G240000
- Gohir.A07G232800

Identifier: 18.2.3.1
Parent bin: Protein modification > acetylation > NatC N-terminal acetylase complex
